Carbohydrate-active enzymes of one genome, by CAZy family (locus or protein name [GenBank protein]).
Glycoside Hydrolases (GH) in 23 proteins; GlycosylTransferases (GT) in 24 proteins; Carbohydrate Esterases (CE) in 4 proteins; Carbohydrate-Binding Modules (CBM) in 5 proteins

GH1 (1): XH9_06340 [UTM48407.1]
GH2 (1): XH9_08915 [UTM45718.1]
GH3 (2): XH9_06855 [UTM48502.1]; XH9_07525 [UTM48629.1]
GH13 (4): XH9_02160 [UTM47646.1]; XH9_09500 [UTM45819.1]; XH9_06320 [UTM48404.1]; XH9_06325 [UTM48853.1]
GH13+CBM20 (1): XH9_13405 [UTM46543.1]
GH13+CBM48+GH13 (1): XH9_12985 (PulA) [UTM46464.1]
GH25 (1): XH9_01380 [UTM47506.1]
GH32 (5): XH9_14145 [UTM46677.1]; XH9_03540 [UTM47899.1]; XH9_14120 [UTM46673.1]; XH9_14200 [UTM46688.1]; XH9_14160 [UTM46680.1]
GH33 (1): XH9_00610 [UTM47369.1]
GH38 (1): XH9_05545 [UTM48270.1]
GH65 (1): XH9_08305 [UTM48766.1]
GH68 (1): XH9_03535 [UTM47898.1]
GH76 (1): XH9_03150 [UTM47828.1]
GHnc+CBM50 (1): XH9_05620 [UTM48284.1]
GT2 (4): XH9_01465 [UTM47522.1]; XH9_00400 [UTM47331.1]; XH9_09325 [UTM45785.1]; XH9_08620 [UTM45662.1]
GT4 (9): XH9_01440 [UTM47517.1]; XH9_01675 (fragment) [UTM47558.1]; XH9_00560 [UTM47360.1]; XH9_01235 [UTM47480.1]; XH9_03980 [UTM47978.1]; XH9_01645 [UTM47553.1]; XH9_04000 [UTM47981.1]; XH9_08475 [UTM48799.1]; XH9_01650 [UTM48814.1]
GT4+GT4 (1): XH9_01660 [UTM47555.1]
GT20 (1): XH9_06000 [UTM48357.1]
GT28 (1): XH9_15125 (MurG) [UTM46860.1]
GT39 (1): XH9_04765 [UTM48125.1]
GT51 (1): XH9_13110 [UTM46487.1]
GT119 (2): XH9_15120 (FtsW) [UTM46859.1]; XH9_08400 [UTM48784.1]
GTnc (4): XH9_01690 [UTM47561.1]; XH9_01455 [UTM47520.1]; XH9_01655 [UTM47554.1]; XH9_01315 [UTM47495.1]
CE4 (2): XH9_10515 (PuuE) [UTM46000.1]; XH9_07385 [UTM48604.1]
CE9 (1): XH9_02370 (NagA) [UTM47685.1]
CE14 (1): XH9_04900 (McA) [UTM48845.1]
CBM50 (1): XH9_15025 [UTM46842.1]
CBM50+CBM50+CBM50+CBM50+CBM50+GH23 (1): XH9_15055 [UTM46848.1]

Together, these records describe Glutamicibacter mysorens NBNZ-009.